NAD(+) biosynthesis in Flavobacterium caseinilyticum

Class: Cofactor biosynthesis. Proteins placed by automatic annotation (unreviewed entries).

Sub-pathway: quinolinate from L-kynurenine
Step 1 of 3: kynurenine 3-monooxygenase (EC 1.14.13.9). Genes: kmo (E0F89_08525, A0A4R5ASR3)
  L-kynurenine + NADPH + O2 + H(+) = 3-hydroxy-L-kynurenine + NADP(+) + H2O [RHEA:20545]
Step 2 of 3: kynureninase (EC 3.7.1.3). Genes: kynU (E0F89_08550, A0A4R5AU46)
  L-kynurenine + H2O = anthranilate + L-alanine + H(+) [RHEA:16813]
  3-hydroxy-L-kynurenine + H2O = 3-hydroxyanthranilate + L-alanine + H(+) [RHEA:25143]
Step 3 of 3: 3-hydroxyanthranilate 3,4-dioxygenase (EC 1.13.11.6). Genes: nbaC (E0F89_01290, A0A4R5AZX7)
  3-hydroxyanthranilate + O2 = (2Z,4Z)-2-amino-3-carboxymuconate 6-semialdehyde [RHEA:17953]

Sub-pathway: nicotinate D-ribonucleotide from quinolinate
Step 1 of 1: nicotinate-nucleotide diphosphorylase (carboxylating) (EC 2.4.2.19). Genes: nadC (E0F89_07355, A0A4V2YUF1)
  nicotinate beta-D-ribonucleotide + CO2 + diphosphate = quinolinate + 5-phospho-alpha-D-ribose 1-diphosphate + 2 H(+) [RHEA:12733]

Sub-pathway: deamido-NAD(+) from nicotinate D-ribonucleotide
Step 1 of 1: nicotinate-nucleotide adenylyltransferase (EC 2.7.7.18). Genes: nadD (E0F89_01410, A0A4R5AXP7)
  nicotinate beta-D-ribonucleotide + ATP + H(+) = deamido-NAD(+) + diphosphate [RHEA:22860]

Sub-pathway: NAD(+) from deamido-NAD(+) (ammonia route)
Step 1 of 1: NAD(+) synthase (EC 6.3.1.5). Genes: nadE (E0F89_03495, A0A4R5AYS5)
  deamido-NAD(+) + NH4(+) + ATP = AMP + diphosphate + NAD(+) + H(+) [RHEA:21188]
